Organism: Paenirhizobium naphthalenivorans. Proteins placed by automatic annotation (unreviewed entries).

Sub-pathway: iminoaspartate from L-aspartate (oxidase route)
Step 1 of 1: L-aspartate oxidase (EC 1.4.3.16). Genes: nadB (RNA01_14230, A0A512HGD0)
  L-aspartate + O2 = iminosuccinate + H2O2 [RHEA:25876]

Sub-pathway: nicotinate D-ribonucleotide from nicotinate
Step 1 of 1: nicotinate phosphoribosyltransferase (EC 6.3.4.21). Genes: pncB (RNA01_23330, A0A512HIX0)
  5-phospho-alpha-D-ribose 1-diphosphate + nicotinate + ATP + H2O = nicotinate beta-D-ribonucleotide + ADP + phosphate + diphosphate [RHEA:36163]

Sub-pathway: quinolinate from iminoaspartate
Step 1 of 1: quinolinate synthase (EC 2.5.1.72). Genes: nadA (RNA01_14220, A0A512HGH8)
  iminosuccinate + dihydroxyacetone phosphate = quinolinate + phosphate + 2 H2O + H(+) [RHEA:25888]

Sub-pathway: nicotinate D-ribonucleotide from quinolinate
Step 1 of 1: nicotinate-nucleotide diphosphorylase (carboxylating) (EC 2.4.2.19). Genes: nadC (RNA01_14240, A0A512HGA9)
  nicotinate beta-D-ribonucleotide + CO2 + diphosphate = quinolinate + 5-phospho-alpha-D-ribose 1-diphosphate + 2 H(+) [RHEA:12733]

Sub-pathway: deamido-NAD(+) from nicotinate D-ribonucleotide
Step 1 of 1: nicotinate-nucleotide adenylyltransferase (EC 2.7.7.18). Genes: nadD (RNA01_27380, A0A512HK27)
  nicotinate beta-D-ribonucleotide + ATP + H(+) = deamido-NAD(+) + diphosphate [RHEA:22860]

Sub-pathway: NAD(+) from deamido-NAD(+) (L-Gln route)
Step 1 of 1: NAD(+) synthase (glutamine-hydrolyzing) (EC 6.3.5.1). Genes: nadE (RNA01_00640, A0A512HCG1)
  deamido-NAD(+) + L-glutamine + ATP + H2O = L-glutamate + AMP + diphosphate + NAD(+) + H(+) [RHEA:24384]

Pathway: NAD(+) biosynthesis (cofactor biosynthesis) in Paenirhizobium naphthalenivorans.
